Glycine, serine and threonine metabolism - Ostrea edulis (European flat oyster)
KEGG pathway oed00260
Organism: Ostrea edulis (European flat oyster) (Eukaryotes > Animals > other Protostomes > Mollusks)
The steps and any description are KEGG's general ones. This genome's genes are matched to them by orthology.
Class: Metabolism > Amino acid metabolism

Serine is derived from 3-phospho-D-glycerate, an intermediate of glycolysis, and glycine is derived from serine. Threonine is an essential amino acid, which animals cannot synthesize. In bacteria and plants, threonine is derived from aspartate.

Serine biosynthesis, glycerate-3P => serine (module M00020, complete in this genome)
Step 1: 3-Phospho-D-glycerate <=> 3-Phosphonooxypyruvate. 3-Phospho-D-glycerate + NAD+ <=> 3-Phosphonooxypyruvate + NADH + H+ (R01513, EC 1.1.1.95). Catalysed by D-3-phosphoglycerate dehydrogenase / 2-oxoglutarate reductase: 125665221.
Step 2: 3-Phosphonooxypyruvate <=> O-Phospho-L-serine. O-Phospho-L-serine + 2-Oxoglutarate <=> 3-Phosphonooxypyruvate + L-Glutamate (R04173, EC 2.6.1.52). Catalysed by phosphoserine aminotransferase: 125662550.
Step 3: O-Phospho-L-serine => L-Serine. O-Phospho-L-serine + H2O <=> L-Serine + Orthophosphate (R00582, EC 3.1.3.3). Catalysed by phosphoserine phosphatase: 125653734.

Betaine biosynthesis, choline => betaine (module M00555, complete in this genome)
Step 1: Choline => Betaine aldehyde. Choline + Acceptor <=> Betaine aldehyde + Reduced acceptor (R01025, EC 1.1.99.1). Catalysed by choline dehydrogenase: 125650901, 125670678.
Step 2: Betaine aldehyde => Betaine. Betaine aldehyde + NAD+ + H2O <=> Betaine + NADH + 2 H+ (R02565, EC 1.2.1.8). Catalysed by aldehyde dehydrogenase family 7 member A1: 125650949. Alternatively: Betaine aldehyde + NADP+ + H2O <=> Betaine + NADPH + 2 H+ (R02566, EC 1.2.1.8). Catalysed by aldehyde dehydrogenase family 7 member A1: 125650949.

Cysteine biosynthesis, homocysteine + serine => cysteine (module M00338, complete in this genome)
Step 1: L-Serine + L-Homocysteine => L-Cystathionine. L-Serine + L-Homocysteine <=> L-Cystathionine + H2O (R01290, EC 4.2.1.22). Catalysed by cystathionine beta-synthase: 125681670.
Step 2: L-Cystathionine <=> L-Cysteine. L-Cystathionine + H2O <=> L-Cysteine + Ammonia + 2-Oxobutanoate (R01001, EC 4.4.1.1). Catalysed by cystathionine gamma-lyase: 125670493.

Betaine degradation, bacteria, betaine => pyruvate (module M00975, partly present)
Step 1: Betaine => N,N-Dimethylglycine. Reaction R13016. No gene is listed for this step.
Step 2: N,N-Dimethylglycine => Sarcosine. Reaction R01564 or R01565 or R13028. No gene is listed for this step.
Step 3: Sarcosine => Glycine. Sarcosine + H2O + Oxygen <=> Glycine + Formaldehyde + Hydrogen peroxide (R00610, EC 1.5.3.1). Catalysed by sarcosine oxidase / L-pipecolate oxidase: 125651995, 125653248, 125659745.
Step 4: Glycine <=> L-Serine. 5,10-Methylenetetrahydrofolate + Glycine + H2O <=> Tetrahydrofolate + L-Serine (R00945, EC 2.1.2.1). Catalysed by glycine hydroxymethyltransferase: 125646235, 125669693.
Step 5: L-Serine => Pyruvate. L-Serine <=> Pyruvate + Ammonia (R00220, EC 4.3.1.17, 4.3.1.19). Catalysed by threonine dehydratase: 125670165; L-serine/L-threonine ammonia-lyase: 125649382.

Glycine cleavage system (module M00621, partly present)
Step 1: Glycine + Lipoylprotein => [Protein]-S8-aminomethyldihydrolipoyllysine + CO2. Reaction R03425. No gene is listed for this step.
Step 2: [Protein]-S8-aminomethyldihydrolipoyllysine + Tetrahydrofolate <=> Dihydrolipoylprotein + 5,10-Methylenetetrahydrofolate + Ammonia (R04125, EC 2.1.2.10). Catalysed by glycine cleavage system T protein (aminomethyltransferase): 125654428.
Step 3: Dihydrolipoylprotein => Lipoylprotein. Dihydrolipoylprotein + NAD+ <=> Lipoylprotein + NADH + H+ (R03815, EC 1.8.1.4). Catalysed by dihydrolipoyl dehydrogenase: 125655615.
Step 4: From the substrate of step 2: Glycine + Tetrahydrofolate => Ammonia + 5,10-Methylenetetrahydrofolate. Glycine + Tetrahydrofolate + NAD+ <=> 5,10-Methylenetetrahydrofolate + Ammonia + CO2 + NADH + H+ (R01221, EC 1.4.1.27). Catalysed by dihydrolipoyl dehydrogenase: 125655615; glycine cleavage system T protein (aminomethyltransferase): 125654428; glycine cleavage system H protein: 125666597.

Further reactions
  Betaine => N,N-Dimethylglycine. Betaine + L-Homocysteine <=> N,N-Dimethylglycine + L-Methionine (R02821, EC 2.1.1.5). Catalysed by betaine-homocysteine S-methyltransferase: 125674091, 125674093, 125676132, 125676585, 125677062, 130048310, 130048311.
  Glycine => Glyoxylate. Glycine + H2O + Oxygen <=> Glyoxylate + Ammonia + Hydrogen peroxide (R00366, EC 1.4.3.3). Catalysed by D-amino-acid oxidase: 125653676, 125670923.
  Glycine <=> L-2-Amino-3-oxobutanoic acid. Acetyl-CoA + Glycine <=> CoA + L-2-Amino-3-oxobutanoic acid (R00371, EC 2.3.1.29). Catalysed by glycine C-acetyltransferase: 125647973.
  Aminoacetone => Methylglyoxal. Aminoacetone + H2O + Oxygen <=> Methylglyoxal + Ammonia + Hydrogen peroxide (R02529, EC 1.4.3.4). Catalysed by monoamine oxidase: 125658339, 125667964.
  Glycine <=> Glyoxylate. Glycine + 2-Oxoglutarate <=> Glyoxylate + L-Glutamate (R00372, EC 2.6.1.44). Catalysed by alanine-glyoxylate transaminase / (R)-3-amino-2-methylpropionate-pyruvate transaminase: 125667419; alanine-glyoxylate transaminase / serine-glyoxylate transaminase / serine-pyruvate transaminase: 125646124.
  Glycine => 5-Aminolevulinate. Succinyl-CoA + Glycine <=> 5-Aminolevulinate + CoA + CO2 (R00830, EC 2.3.1.37). Catalysed by 5-aminolevulinate synthase: 125655625.
  L-Threonine => 2-Oxobutanoate. L-Threonine <=> 2-Oxobutanoate + Ammonia (R00996, EC 4.3.1.19). Catalysed by threonine dehydratase: 125670165; L-serine/L-threonine ammonia-lyase: 125649382.
  L-Threonine => L-2-Amino-3-oxobutanoic acid. L-Threonine + NAD+ <=> L-2-Amino-3-oxobutanoic acid + NADH + H+ (R01465, EC 1.1.1.103). Catalysed by threonine 3-dehydrogenase: 125670634.
  L-Serine <=> Hydroxypyruvate. L-Serine + Pyruvate <=> Hydroxypyruvate + L-Alanine (R00585, EC 2.6.1.51). Catalysed by alanine-glyoxylate transaminase / serine-glyoxylate transaminase / serine-pyruvate transaminase: 125646124.
  L-Serine <=> Glycine. L-Serine + Glyoxylate <=> Hydroxypyruvate + Glycine (R00588, EC 2.6.1.45). Catalysed by alanine-glyoxylate transaminase / serine-glyoxylate transaminase / serine-pyruvate transaminase: 125646124.
  L-Serine <=> D-Serine (R00589, EC 5.1.1.18). Catalysed by serine racemase: 125652651, 125652660.
  D-Serine <=> Pyruvate. D-Serine <=> Pyruvate + Ammonia (R00221, EC 4.3.1.18). Catalysed by D-serine ammonia-lyase: 125682009.
  L-Serine => L-Cysteine. L-Serine + Hydrogen sulfide <=> L-Cysteine + H2O (R00891, EC 4.2.1.22). Catalysed by cystathionine beta-synthase: 125681670.
  D-Glycerate <=> Hydroxypyruvate. D-Glycerate + NAD+ <=> Hydroxypyruvate + NADH + H+ (R01388, EC 1.1.1.81). Catalysed by glyoxylate/hydroxypyruvate reductase: 125681566, 125681895, 125683420, 125683427, 125683439.
  D-Glycerate <=> Hydroxypyruvate. D-Glycerate + NADP+ <=> Hydroxypyruvate + NADPH + H+ (R01392, EC 1.1.1.79, 1.1.1.81). Catalysed by glyoxylate/hydroxypyruvate reductase: 125681566, 125681895, 125683420, 125683427, 125683439.
  D-Glycerate => 2-Phospho-D-glycerate. D-Glycerate + ATP <=> 2-Phospho-D-glycerate + ADP (R08572, EC 2.7.1.165). Catalysed by glycerate 2-kinase: 125656984.
  2-Phospho-D-glycerate <=> 3-Phospho-D-glycerate (R01518, EC 5.4.2.11). Catalysed by 2,3-bisphosphoglycerate-dependent phosphoglycerate mutase: 125657566.

Modules complete in this genome
  Serine biosynthesis, glycerate-3P => serine (M00020)
  Cysteine biosynthesis, homocysteine + serine => cysteine (M00338)
  Betaine biosynthesis, choline => betaine (M00555)
